Glycerophospholipid metabolism in uncultured Gardnerella sp.
Subsystem of 293424.15 (emmamglass/bacterialvaginosis_interactions), a genome-scale metabolic model of uncultured Gardnerella sp.. It holds 5 reactions and 2 genes.
The model file names no subsystems; reactions are grouped by the subsystem or pathway that their identifiers have in BiGG, VMH, KEGG or MetaCyc, so a group may be only a fragment of its pathway.
Gene identifiers with a prefix, such as gva:HMPREF0424_1023, appear to be sequence matches in KEGG and can belong to other species.

1. CDPdiacylglycerol:sn-glycerol-3-phosphate 3-phosphatidyltransferase, EC 2.7.8.5
   Glycerol-3-phosphate + CDP-diacylglycerol <-> CMP + Phosphatidylglycerophosphate + H+  (cytosol)
   Genes: gva:HMPREF0424_1023

2. 1.1.1.8-RXN, EC 1.1.1.94
   NAD + Glycerol-3-phosphate <-> NADH + H+ + Glycerone-phosphate  (cytosol)
   Genes: gva:HMPREF0424_1234

3. Glycerol-3-Phosphate Dehydrogenase (Nad(P)+)-(Nadp), EC 1.1.1.94
   NADP + Glycerol-3-phosphate <-> NADPH + H+ + Glycerone-phosphate  (cytosol)
   Genes: gva:HMPREF0424_1234

4. Ethanolamine-Phosphate Phosphate-Lyase (Deaminating; Acetaldehyde-Forming), EC 4.2.3.2
   Phosphoethanolamine + H2O -> Phosphate + NH3 + Acetaldehyde  (cytosol)

5. CTP:sn-glycerol-3-phosphate cytidylyltransferase, EC 2.7.7.39
   CTP + Glycerol-3-phosphate <-> CDPglycerol + PPi  (cytosol)